Organism: Paraurantiacibacter namhicola. Proteins placed by automatic annotation (unreviewed entries).

Sub-pathway: XMP from IMP
Step 1 of 1: IMP dehydrogenase (EC 1.1.1.205). Genes: guaB_2 (A6F65_01519, A0A1C7D8Y5)
  IMP + NAD(+) + H2O = XMP + NADH + H(+) [RHEA:11708]

Pathway: XMP biosynthesis via de novo pathway (purine metabolism) in Paraurantiacibacter namhicola.
